L-threonine biosynthesis in Actinomyces johnsonii F0542

Class: Amino-acid biosynthesis. Proteins placed by automatic annotation (unreviewed entries).

Sub-pathway: L-threonine from L-aspartate
Step 1 of 5: aspartate kinase (EC 2.7.2.4). Genes: HMPREF1979_01880 (U1RUE7)
  L-aspartate + ATP = 4-phospho-L-aspartate + ADP [RHEA:23776]
Step 2 of 5: aspartate-semialdehyde dehydrogenase (EC 1.2.1.11). Genes: asd (HMPREF1979_01881, U1QNG4)
  L-aspartate 4-semialdehyde + phosphate + NADP(+) = 4-phospho-L-aspartate + NADPH + H(+) [RHEA:24284]
Step 3 of 5: homoserine dehydrogenase (EC 1.1.1.3). Genes: HMPREF1979_02534 (U1Q3F3)
  L-homoserine + NAD(+) = L-aspartate 4-semialdehyde + NADH + H(+) [RHEA:15757]
  L-homoserine + NADP(+) = L-aspartate 4-semialdehyde + NADPH + H(+) [RHEA:15761]
Step 4 of 5: homoserine kinase (EC 2.7.1.39). Genes: thrB (HMPREF1979_02535, U1QJZ1)
  L-homoserine + ATP = O-phospho-L-homoserine + ADP + H(+) [RHEA:13985]
